A KEGG organism pathway
Organism: Deinococcus radiodurans (Prokaryotes > Bacteria > Deinococcota > Deinococcus)
Genes are placed on KEGG's reference pathway by orthology. The organism may not use every step.

[Reaction sequence 1]
Step 1: D-Glyceraldehyde 3-phosphate + Pyruvate <=> 1-Deoxy-D-xylulose 5-phosphate. Pyruvate + D-Glyceraldehyde 3-phosphate <=> 1-Deoxy-D-xylulose 5-phosphate + CO2 (R05636, EC 2.2.1.7). Catalysed by 1-deoxy-D-xylulose-5-phosphate synthase: DR_1475.
Step 2: 1-Deoxy-D-xylulose 5-phosphate => 2-C-Methyl-D-erythritol 4-phosphate. 2-C-Methyl-D-erythritol 4-phosphate + NADP+ <=> 1-Deoxy-D-xylulose 5-phosphate + NADPH + H+ (R05688, EC 1.1.1.267). Catalysed by 1-deoxy-D-xylulose-5-phosphate reductoisomerase: DR_1508.
Step 3: 2-C-Methyl-D-erythritol 4-phosphate => 4-(Cytidine 5'-diphospho)-2-C-methyl-D-erythritol. 2-C-Methyl-D-erythritol 4-phosphate + CTP <=> 4-(Cytidine 5'-diphospho)-2-C-methyl-D-erythritol + Diphosphate (R05633, EC 2.7.7.60). Catalysed by 2-C-methyl-D-erythritol 4-phosphate cytidylyltransferase: DR_2604.
Step 4: 4-(Cytidine 5'-diphospho)-2-C-methyl-D-erythritol => 2-Phospho-4-(cytidine 5'-diphospho)-2-C-methyl-D-erythritol. 4-(Cytidine 5'-diphospho)-2-C-methyl-D-erythritol + ATP <=> 2-Phospho-4-(cytidine 5'-diphospho)-2-C-methyl-D-erythritol + ADP (R05634, EC 2.7.1.148). Catalysed by 4-diphosphocytidyl-2-C-methyl-D-erythritol kinase: DR_2605.
Step 5: 2-Phospho-4-(cytidine 5'-diphospho)-2-C-methyl-D-erythritol => 2-C-Methyl-D-erythritol 2,4-cyclodiphosphate. 2-Phospho-4-(cytidine 5'-diphospho)-2-C-methyl-D-erythritol <=> 2-C-Methyl-D-erythritol 2,4-cyclodiphosphate + CMP (R05637, EC 4.6.1.12). Catalysed by 2-C-methyl-D-erythritol 2,4-cyclodiphosphate synthase: DR_0230.
Step 6: 2-C-Methyl-D-erythritol 2,4-cyclodiphosphate => 1-Hydroxy-2-methyl-2-butenyl 4-diphosphate. 2-C-Methyl-D-erythritol 2,4-cyclodiphosphate + 2 Reduced ferredoxin <=> 1-Hydroxy-2-methyl-2-butenyl 4-diphosphate + H2O + 2 Oxidized ferredoxin (R08689, EC 1.17.7.1). Catalysed by (E)-4-hydroxy-3-methylbut-2-enyl-diphosphate synthase: ispG (DR_0386). Alternatively: 1-Hydroxy-2-methyl-2-butenyl 4-diphosphate + H2O + Oxidized flavodoxin <=> 2-C-Methyl-D-erythritol 2,4-cyclodiphosphate + Reduced flavodoxin (R10859, EC 1.17.7.3). Catalysed by (E)-4-hydroxy-3-methylbut-2-enyl-diphosphate synthase: ispG.
Step 7: 1-Hydroxy-2-methyl-2-butenyl 4-diphosphate => Isopentenyl diphosphate. 1-Hydroxy-2-methyl-2-butenyl 4-diphosphate + 2 Reduced ferredoxin + 2 H+ <=> Isopentenyl diphosphate + 2 Oxidized ferredoxin + H2O (R05884, EC 1.17.7.4). Catalysed by 4-hydroxy-3-methylbut-2-en-1-yl diphosphate reductase: DR_2164.
Step 8: Isopentenyl diphosphate <=> Dimethylallyl diphosphate (R01123, EC 5.3.3.2). Catalysed by isopentenyl-diphosphate Delta-isomerase: DR_1087.

[Reaction sequence 2]
Step 1: Dimethylallyl diphosphate + Isopentenyl diphosphate => Geranyl diphosphate. Dimethylallyl diphosphate + Isopentenyl diphosphate <=> Diphosphate + Geranyl diphosphate (R01658, EC 2.5.1.1). Catalysed by geranylgeranyl diphosphate synthase, type II: DR_1395.
Step 2: Geranyl diphosphate + Isopentenyl diphosphate => trans,trans-Farnesyl diphosphate. Geranyl diphosphate + Isopentenyl diphosphate <=> Diphosphate + trans,trans-Farnesyl diphosphate (R02003, EC 2.5.1.10). Catalysed by geranylgeranyl diphosphate synthase, type II: DR_1395.
Step 3: trans,trans-Farnesyl diphosphate + Isopentenyl diphosphate => Geranylgeranyl diphosphate. trans,trans-Farnesyl diphosphate + Isopentenyl diphosphate <=> Diphosphate + Geranylgeranyl diphosphate (R02061, EC 2.5.1.29). Catalysed by geranylgeranyl diphosphate synthase, type II: DR_1395.

[Further reactions]
  Acetyl-CoA <=> Acetoacetyl-CoA. 2 Acetyl-CoA <=> CoA + Acetoacetyl-CoA (R00238, EC 2.3.1.9). Catalysed by acetyl-CoA C-acetyltransferase: DR_1072, DR_1960, DR_1428.
  trans-Anhydromevalonate 5-phosphate => Isopentenyl phosphate. trans-Anhydromevalonate 5-phosphate <=> Isopentenyl phosphate + CO2 (R12895, EC 4.1.1.126). Catalysed by flavin prenyltransferase: DR_2603.
  Geranyl diphosphate + Isopentenyl diphosphate => 2-cis,6-trans-Farnesyl diphosphate. Geranyl diphosphate + Isopentenyl diphosphate <=> 2-cis,6-trans-Farnesyl diphosphate + Diphosphate (R08528, EC 2.5.1.68). Catalysed by short-chain Z-isoprenyl diphosphate synthase: DR_2447.
  1-Hydroxy-2-methyl-2-butenyl 4-diphosphate => Dimethylallyl diphosphate. Dimethylallyl diphosphate + 2 Oxidized ferredoxin + H2O <=> 1-Hydroxy-2-methyl-2-butenyl 4-diphosphate + 2 Reduced ferredoxin + 2 H+ (R08210, EC 1.17.7.4). Catalysed by 4-hydroxy-3-methylbut-2-en-1-yl diphosphate reductase: DR_2164.
  trans,trans-Farnesyl diphosphate => all-trans-Octaprenyl diphosphate. trans,trans-Farnesyl diphosphate + 5 Isopentenyl diphosphate <=> all-trans-Octaprenyl diphosphate + 5 Diphosphate (R09248, EC 2.5.1.90). Catalysed by octaprenyl-diphosphate synthase: DR_0932.

[Compounds on the reference map, across all species]
Pyruvate; Acetyl-CoA; D-Glyceraldehyde 3-phosphate; Isopentenyl diphosphate; Dimethylallyl diphosphate; Acetoacetyl-CoA; Geranyl diphosphate; Geranylgeranyl diphosphate; (S)-3-Hydroxy-3-methylglutaryl-CoA; (R)-Mevalonate; trans,trans-Farnesyl diphosphate; (R)-5-Phosphomevalonate; (2E,6E)-Farnesol; (R)-5-Diphosphomevalonate; all-trans-Hexaprenyl diphosphate; cis-1,4-Polyisoprene; 2-trans,6-trans-Farnesal; all-trans-Nonaprenyl diphosphate; all-trans-Octaprenyl diphosphate; all-trans-Heptaprenyl diphosphate; Protein C-terminal S-farnesyl-L-cysteine; di-trans,poly-cis-Undecaprenyl diphosphate; Protein C-terminal S-farnesyl-L-cysteine methyl ester; Phytyl diphosphate; ditrans,polycis-Polyprenyl diphosphate; Polyprenol; 2-C-Methyl-D-erythritol 4-phosphate; 4-(Cytidine 5'-diphospho)-2-C-methyl-D-erythritol; 2-Phospho-4-(cytidine 5'-diphospho)-2-C-methyl-D-erythritol; 1-Deoxy-D-xylulose 5-phosphate; 2-C-Methyl-D-erythritol 2,4-cyclodiphosphate; 1-Hydroxy-2-methyl-2-butenyl 4-diphosphate; Isoprene; 2-cis,6-trans-Farnesyl diphosphate; all-trans-Decaprenyl diphosphate; trans,octacis-Decaprenyl diphosphate; Farnesylcysteine; 2-cis,6-cis-Farnesyl diphosphate; tritrans,heptacis-Undecaprenyl diphosphate; trans,polycis-Polyprenyl diphosphate; S-Farnesyl protein; trans,trans-Farnesyl phosphate; Isopentenyl phosphate; (R)-Mevalonate 3-phosphate; (R)-Mevalonate 3,5-bisphosphate; trans-Anhydromevalonate 5-phosphate

Name of this pathway: Terpenoid backbone biosynthesis - Deinococcus radiodurans
KEGG pathway dra00900
Class: Metabolism > Metabolism of terpenoids and polyketides

Terpenoids, also known as isoprenoids, are a large class of natural products consisting of isoprene (C5) units. There are two biosynthetic pathways, the mevalonate pathway and the non-mevalonate pathway or the MEP/DOXP pathway, for the terpenoid building blocks: isopentenyl diphosphate (IPP) and dimethylallyl diphosphate (DMAPP). The action of prenyltransferases then generates higher-order building blocks: geranyl diphosphate (GPP), farsenyl diphosphate (FPP), and geranylgeranyl diphosphate (GGPP), which are the precursors of monoterpenoids (C10), sesquiterpenoids (C15), and diterpenoids (C20), respectively. Condensation of these building blocks gives rise to the precursors of sterols (C30) and carotenoids (C40). The MEP/DOXP pathway is absent in higher animals and fungi, but in green plants the MEP/DOXP and mevalonate pathways co-exist in separate cellular compartments. The MEP/DOXP pathway, operating in the plastids, is responsible for the formation of essential oil monoterpenes and linalyl acetate, some sesquiterpenes, diterpenes, and carotenoids and phytol. The mevalonate pathway, operating in the cytosol, gives rise to triterpenes, sterols, and most sesquiterpenes.

[Modules complete in this genome]
  C10-C20 isoprenoid biosynthesis, bacteria (M00364)
  C5 isoprenoid biosynthesis, non-mevalonate pathway (M00096)

[Related pathways]
  Glycolysis / Gluconeogenesis; Ubiquinone and other terpenoid-quinone biosynthesis; Cysteine and methionine metabolism; Carotenoid biosynthesis
